Organism: Oryza sativa ssp. indica
Source: MapMan bin assignment (PLAZA 5.0)

Genes assigned to this bin (1):
- OsR498G1018839900.01

MapMan bin: RNA processing > pre-mRNA splicing > U2-type-intron-specific major spliceosome > U2 small nuclear ribonucleoprotein particle (snRNP) > splicing factor 3B complex > component SF3B4
Identifier: 16.2.1.2.4.4
Parent bin: RNA processing > pre-mRNA splicing > U2-type-intron-specific major spliceosome > U2 small nuclear ribonucleoprotein particle (snRNP) > splicing factor 3B complex
